Flp/Tad pili in Pelobacter propionicus DSM 2379

Genome GCF_000015045.1 (Thermodesulfobacteriota); 9 of 12 orthologous groups present.

- CpaB, Flp/Tad pilus assembly protein CpaB/RcpC (COG3745): PPRO_RS13385 (WP_011736558.1, 291 aa)
- CpaC, Flp/Tad pilus assembly secretin CpaC/RcpA (COG4964): PPRO_RS13380 (WP_011736557.1, 386 aa)
- CpaE, Flp/Tad pilus assembly ATPase CpaE/TadZ, contains N-terminal REC/TadZ_N domain (COG4963): PPRO_RS13370 (WP_011736555.1, 373 aa)
- CpaF, Flp/Tad pilus assembly ATPase CpaF/TadA (COG4962): PPRO_RS13365 (WP_232286647.1, 423 aa)
- Flp, Flp/Tad pilus pilin protein Flp (COG3847): PPRO_RS20320 (WP_083761261.1, 55 aa)
- TadB, Flp/Tad pilus assembly platform protein TadB (COG4965): PPRO_RS13360 (WP_011736553.1, 321 aa)
- TadC, Flp/Tad pilus assembly platform protein TadC (COG2064): PPRO_RS13355 (WP_011736552.1, 302 aa)
- TadD, Flp/Tad pilus assembly pilotin TadD, contains TPR repeats (COG5010): PPRO_RS02530 (WP_011734461.1, 673 aa), PPRO_RS11065 (WP_011736099.1, 265 aa), PPRO_RS16625 (WP_011737147.1, 361 aa)
- TadE, Flp/Tad pilus assembly protein TadE/TadG (TadG includes C-terminal von Willebrand factor A (vWFA) domain) (COG4961): PPRO_RS13390 (WP_011736559.1, 154 aa)
Not found in this genome: CpaA (COG4960), RcpB (COG6008), TadF (COG6007)
